Pathway: Lipoic acid metabolism - Megamonas hypermegale
KEGG pathway mhg00785
Organism: Megamonas hypermegale (Prokaryotes > Bacteria > other Bacillota > Megamonas)
Derived from the reference map by orthology, which does not show that the pathway is active here.
Class: Metabolism > Metabolism of cofactors and vitamins

Glycine cleavage system (module M00621, complete in this genome)
Step 1: Glycine + Lipoylprotein <=> [Protein]-S8-aminomethyldihydrolipoyllysine + CO2 (R03425, EC 1.4.4.2). Catalysed by glycine cleavage system P protein (glycine dehydrogenase) subunit 1: MHY_28890; glycine cleavage system P protein (glycine dehydrogenase) subunit 2: MHY_28880.
Step 2: [Protein]-S8-aminomethyldihydrolipoyllysine + Tetrahydrofolate <=> Dihydrolipoylprotein + 5,10-Methylenetetrahydrofolate + Ammonia (R04125, EC 2.1.2.10). Catalysed by glycine cleavage system T protein (aminomethyltransferase): MHY_28910.
Step 3: Dihydrolipoylprotein <=> Lipoylprotein. Dihydrolipoylprotein + NAD+ <=> Lipoylprotein + NADH + H+ (R03815, EC 1.8.1.4). Catalysed by dihydrolipoyl dehydrogenase: MHY_28860.
Step 4: From the substrate of step 2: Glycine + Tetrahydrofolate => Ammonia + 5,10-Methylenetetrahydrofolate. Glycine + Tetrahydrofolate + NAD+ <=> 5,10-Methylenetetrahydrofolate + Ammonia + CO2 + NADH + H+ (R01221, EC 1.4.1.27). Catalysed by glycine cleavage system P protein (glycine dehydrogenase) subunit 1: MHY_28890; glycine cleavage system P protein (glycine dehydrogenase) subunit 2: MHY_28880; dihydrolipoyl dehydrogenase: MHY_28860; glycine cleavage system T protein (aminomethyltransferase): MHY_28910; glycine cleavage system H protein: MHY_28900.

Further reactions
* Enzyme N6-(dihydrolipoyl)lysine <=> Enzyme N6-(lipoyl)lysine. Enzyme N6-(dihydrolipoyl)lysine + NAD+ <=> Enzyme N6-(lipoyl)lysine + NADH + H+ (R07618, EC 1.8.1.4). Catalysed by dihydrolipoyl dehydrogenase: MHY_28860.
* (R)-Lipoate => Lipoyl-AMP. ATP + (R)-Lipoate <=> Diphosphate + Lipoyl-AMP (R07770, EC 6.3.1.20). Catalysed by lipoate---protein ligase: MHY_28870.
* Octanoic acid => [Lipoyl-carrier protein E2]-N6-octanoyl-L-lysine. ATP + Octanoic acid + Lipoyl-carrier protein E2 <=> [Lipoyl-carrier protein E2]-N6-octanoyl-L-lysine + AMP + Diphosphate (R12429, EC 6.3.1.20). Catalysed by lipoate---protein ligase: MHY_28870.
* (R)-Lipoate => Lipoylprotein. ATP + (R)-Lipoate + Glycine cleavage system H <=> Lipoylprotein + AMP + Diphosphate (R12433, EC 6.3.1.20). Catalysed by lipoate---protein ligase: MHY_28870.
* Dihydrolipoate => Dihydrolipoyl-AMP. ATP + Dihydrolipoate <=> Dihydrolipoyl-AMP + Diphosphate (R12434). Catalysed by lipoate---protein ligase: MHY_28870.
* (R)-Lipoate => Enzyme N6-(lipoyl)lysine. ATP + (R)-Lipoate + Lipoyl-carrier protein E2 <=> Enzyme N6-(lipoyl)lysine + AMP + Diphosphate (R12449, EC 6.3.1.20). Catalysed by lipoate---protein ligase: MHY_28870.

Modules complete in this genome
* Glycine cleavage system (M00621)
